Menaquinone biosynthesis in Rubellimicrobium thermophilum DSM 16684

Class: Quinol/quinone metabolism. Proteins placed by automatic annotation (unreviewed entries).

Sub-pathway: menaquinol from 1,4-dihydroxy-2-naphthoate
Step 2 of 2: demethylmenaquinone methyltransferase (EC 2.1.1.163); 2-methoxy-6-polyprenyl-1,4-benzoquinol methylase (EC 2.1.1.201). Genes: ubiE (ruthe_02248, S9SDW4)
  a 2-demethylmenaquinol + S-adenosyl-L-methionine = a menaquinol + S-adenosyl-L-homocysteine + H(+) [RHEA:42640]
  a 2-methoxy-6-(all-trans-polyprenyl)benzene-1,4-diol + S-adenosyl-L-methionine = a 5-methoxy-2-methyl-3-(all-trans-polyprenyl)benzene-1,4-diol + S-adenosyl-L-homocysteine + H(+) [RHEA:28286]
